Biotin biosynthesis in Murdochiella vaginalis Marseille-P2341T

Genome GCF_900119705.1 (Tissierellia); 3 of 8 orthologous groups present.

- UbiE, Ubiquinone/menaquinone biosynthesis C-methylase UbiE/MenG (COG2226): BN8034_RS01930 (WP_017646121.1, 246 aa), BN8034_RS02345 (WP_019190582.1, 221 aa)
- BioF, 7-keto-8-aminopelargonate synthetase (COG0156; EC 2.3.1.47): BN8034_RS02985 (WP_071705243.1, 394 aa)
- BirA2, Biotin-protein ligase (COG0340; EC 6.3.4.15): BN8034_RS05955 (WP_071705735.1, 325 aa)
Not found in this genome: CypX (COG2124), BioW (COG1424), BioA (COG0161), BioD (COG0132), BioB (COG0502)
